Spermidine biosynthesis in Pseudomonas vancouverensis

Class: Amine and polyamine biosynthesis. Proteins placed by automatic annotation (unreviewed entries).

Sub-pathway: spermidine from putrescine
Step 1 of 1: spermidine synthase (EC 2.5.1.16). Genes: speE (EIY72_20175, A0A1H2MLU6)
  S-adenosyl 3-(methylsulfanyl)propylamine + putrescine = S-methyl-5'-thioadenosine + spermidine + H(+) [RHEA:12721]
